Pyruvate metabolism in Ruegeria halocynthiae MOLA R1 13b
Subsystem of EMBL GEMs Ruegeria halocynthiae MOLA R1 13b, a genome-scale metabolic model of Ruegeria halocynthiae MOLA R1 13b. It holds 12 reactions and 17 genes.
The model file names no subsystems; reactions are grouped by the subsystem or pathway that their identifiers have in BiGG, VMH, KEGG or MetaCyc, so a group may be only a fragment of its pathway.

- Acetate + ATP ⇌ Acetyl phosphate + ADP in the cytosol. Acetate kinase (EC 2.7.2.15), encoded by WP_037312501.1.
- Acetyl-CoA + Phosphate ⇌ Acetyl phosphate + Coenzyme A in the cytosol. Phosphotransacetylase (EC 2.3.1.8), encoded by WP_037312504.1 or WP_037315063.1.
- Acetate + ATP + Coenzyme A → Acetyl-CoA + AMP + Diphosphate in the cytosol. Acetyl-CoA synthetase (EC 6.2.1.1), encoded by WP_037307312.1 or (WP_037307894.1 and WP_037315859.1).
- Acetaldehyde + Coenzyme A + Nicotinamide adenine dinucleotide ⇌ Acetyl-CoA + H+ + Nicotinamide adenine dinucleotide - reduced in the cytosol. Acetaldehyde dehydrogenase (acetylating) (EC 1.2.1.10), encoded by WP_037313299.1.
- L-Lactate ⇌ D-Lactate in the cytosol. Lactate racemase (EC 5.1.2.1), no gene assigned.
- Reduced glutathione + D-Lactaldehyde + Nicotinamide adenine dinucleotide ⇌ H+ + (R)-S-Lactoylglutathione + Nicotinamide adenine dinucleotide - reduced in the cytosol. D-Lactaldehyde NAD+ oxidoreductase (glutathione-formylating), encoded by WP_037313865.1.
- H+ + Oxaloacetate → CO2 + Pyruvate in the cytosol. Oxaloacetate decarboxylase (EC 4.1.1.3), encoded by WP_037310635.1.
- Coenzyme A + H+ + Pyruvate + Flavodoxin (oxidized) - obsolete → Acetyl-CoA + CO2 + Flavodoxin (reduced) - obsolete in the cytosol. Pyruvate flavodoxin oxidoreductase (EC 1.2.7.-, 1.2.7.1), encoded by WP_037310920.1 and WP_037316783.1.
- H+ + H2O + 1.5 O2 + Phosphate + Pyruvate → Acetyl phosphate + CO2 + 2 Hydrogen peroxide in the cytosol. Pyruvate Oxidase (2), encoded by WP_037313538.1.
- H+ + Pyruvate → Acetaldehyde + CO2 in the cytosol. Pyruvate decarboxylase (EC 4.1.1.1), encoded by WP_037312034.1.
- Acetaldehyde + H+ + Nicotinamide adenine dinucleotide - reduced → Ethanol + Nicotinamide adenine dinucleotide in the cytosol. Alcohol dehydrogenase  reverse rxn  acetaldehyde   ethanol (EC 1.1.1.71), encoded by WP_037313901.1 or WP_037316774.1 or WP_081894777.1.
- Ethanol + Nicotinamide adenine dinucleotide ⇌ Acetaldehyde + H+ + Nicotinamide adenine dinucleotide - reduced in the cytosol. Alcohol dehydrogenase (ethanol) (EC 1.1.1.71), encoded by WP_037310241.1 or WP_037313299.1 or WP_037313865.1 or WP_037313901.1 or WP_037316774.1 or WP_081894777.1.